Riboflavin biosynthesis in Corynebacterium cystitidis DSM 20524

Class: Cofactor biosynthesis. Proteins placed by automatic annotation (unreviewed entries).

Sub-pathway: 2-hydroxy-3-oxobutyl phosphate from D-ribulose 5-phosphate
Step 1 of 1: 3,4-dihydroxy-2-butanone-4-phosphate synthase (EC 4.1.99.12); GTP cyclohydrolase II (EC 3.5.4.25). Genes: ribBA (SAMN05661109_00351, A0A1H9PHE8)
  D-ribulose 5-phosphate = (2S)-2-hydroxy-3-oxobutyl phosphate + formate + H(+) [RHEA:18457]
  GTP + 4 H2O = 2,5-diamino-6-hydroxy-4-(5-phosphoribosylamino)-pyrimidine + formate + 2 phosphate + 3 H(+) [RHEA:23704]

Sub-pathway: 5-amino-6-(D-ribitylamino)uracil from GTP
Step 2 of 4: diaminohydroxyphosphoribosylaminopyrimidine deaminase (EC 3.5.4.26); 5-amino-6-(5-phosphoribosylamino)uracil reductase (EC 1.1.1.193). Genes: SAMN05661109_00349 (A0A1H9PHL5)
  2,5-diamino-6-hydroxy-4-(5-phosphoribosylamino)-pyrimidine + H2O + H(+) = 5-amino-6-(5-phospho-D-ribosylamino)uracil + NH4(+) [RHEA:21868]
  5-amino-6-(5-phospho-D-ribitylamino)uracil + NADP(+) = 5-amino-6-(5-phospho-D-ribosylamino)uracil + NADPH + H(+) [RHEA:17845]

Sub-pathway: riboflavin from 2-hydroxy-3-oxobutyl phosphate and 5-amino-6-(D-ribitylamino)uracil
Step 1 of 2: 6,7-dimethyl-8-ribityllumazine synthase (EC 2.5.1.78). Genes: ribH (SAMN05661109_00352, A0A1H9PHP9)
  (2S)-2-hydroxy-3-oxobutyl phosphate + 5-amino-6-(D-ribitylamino)uracil = 6,7-dimethyl-8-(1-D-ribityl)lumazine + phosphate + 2 H2O + H(+) [RHEA:26152]
